One subsystem of KBase model GCF_000327485.1, a genome-scale metabolic model of Methanoregula formicica SMSP: 10 reactions and 5 genes.
The model file names no subsystems; reactions are grouped by the subsystem or pathway that their identifiers have in BiGG, VMH, KEGG or MetaCyc, so a group may be only a fragment of its pathway.

- 2 NADPH + 2 H+ + HMG-CoA => 2 NADP + CoA + Mevalonic acid in the cytosol. (R)-Mevalonate:NADP+ oxidoreductase (CoA acylating) (EC 1.1.1.34), no gene assigned.
- ATP + Mevalonic acid <=> ADP + H+ + 5-phosphomevalonate in the cytosol. ATP:(R)-mevalonate 5-phosphotransferase (EC 2.7.1.36), encoded by mvk.
- ATP + H+ + 5-phosphomevalonate => ADP + 5-diphosphomevalonate in the cytosol. ATP:(R)-5-phosphomevalonate phosphotransferase (EC 2.7.4.2), no gene assigned.
- ATP + 5-diphosphomevalonate => ADP + Phosphate + CO2 + Isopentenyldiphosphate in the cytosol. ATP:(R)-5-diphosphomevalonate carboxy-lyase (adding ATP; isopentenyl-diphosphate-forming) (EC 4.1.1.33), no gene assigned.
- Isopentenyldiphosphate + Farnesyldiphosphate => PPi + H+ + Geranylgeranyl diphosphate in the cytosol. trans,trans-Farnesyl-diphosphate:isopentenyl-diphosphate farnesyltranstransferase (EC 2.5.1.29), encoded by METFOR_RS02500.
- Isopentenyldiphosphate <=> DMAPP in the cytosol. Isopentenyl-diphosphate delta3-delta2-isomerase (EC 5.3.3.2), encoded by METFOR_RS11335 or fni.
- Isopentenyldiphosphate + DMAPP => PPi + H+ + Geranyldiphosphate in the cytosol. Dimethylallyl-diphosphate:isopentenyl-diphosphate (EC 2.5.1.1), encoded by METFOR_RS02500.
- Isopentenyldiphosphate + Geranyldiphosphate => PPi + H+ + Farnesyldiphosphate in the cytosol. Geranyl-diphosphate:isopentenyl-diphosphate geranyltrans-transferase (EC 2.5.1.10), encoded by METFOR_RS02500.
- 8 Isopentenyldiphosphate + Farnesyldiphosphate <=> 8 PPi + 8 H+ + Bactoprenyl diphosphate in the cytosol. Undecaprenyl diphosphate synthase (EC 2.5.1.31), encoded by METFOR_RS03960.
- 3 Isopentenyldiphosphate + Farnesyldiphosphate => 3 PPi + 3 H+ + all-trans-Hexaprenyl diphosphate in the cytosol. (2E,6E)-farnesyl-diphosphate:isopentenyl-diphosphate farnesyltranstransferase (adding 3 isopentenyl units) (EC 2.5.1.83), no gene assigned.

Genes: METFOR_RS02500, METFOR_RS11335, fni, mvk, METFOR_RS03960

Subsystem: Terpenoid backbone biosynthesis